One subsystem of EMBL GEMs Bifidobacterium lemurum DSM 28807, a genome-scale metabolic model of Bifidobacterium lemurum DSM 28807: 68 reactions and 57 genes.
The model file names no subsystems; reactions are grouped by the subsystem or pathway that their identifiers have in BiGG, VMH, KEGG or MetaCyc, so a group may be only a fragment of its pathway.

reaction | equation | compartment | EC | gene rule | PMID
2hh24dd hydratase | H2O + 2-Hydroxyhepta-2-4-dienedioate -> 2,4-Dihydroxyhept-2-enedioate | cytosol | - | WP_083570127.1 | -
2,4-dihydroxyhept-2-ene-1,7-dioic acid aldolase | 2,4-Dihydroxyhept-2-enedioate -> Pyruvate + Succinic semialdehyde | cytosol | 4.1.2.52 | - | -
5-dehydro-D-gluconate reductase | 5-Dehydro-D-gluconate + H+ + NADPH <-> D-Gluconate + NADP+ | cytosol | 1.1.1.69 | WP_072725619.1 | -
Gluconokinase | ATP + D-Gluconate -> 6-Phospho-D-gluconate + ADP + H+ | cytosol | 2.7.1.12 | WP_072726608.1 | -
N-acetylglucosamine-6-phosphate deacetylase | N-Acetyl-D-glucosamine 6-phosphate + H2O -> Acetate + D-Glucosamine 6-phosphate | cytosol | 3.5.1.25 | WP_072725191.1 | -
Glucosamine-6-phosphate deaminase | D-Glucosamine 6-phosphate + H2O -> D-Fructose 6-phosphate + Ammonium | cytosol | 3.5.99.6 | WP_072725189.1 | -
D-fructose 6-phosphate phosphatase | D-Fructose 6-phosphate + H2O -> D-Fructose + Phosphate | cytosol | - | WP_072725360.1 | -
Hexokinase (D-fructose:ATP) | ATP + D-Fructose -> ADP + D-Fructose 6-phosphate + H+ | cytosol | 2.7.1.4 | WP_072724331.1 or WP_072725169.1 or WP_072726953.1 | -
Xylose isomerase | D-Glucose <-> D-Fructose | cytosol | 5.3.1.5 | WP_072725648.1 | -
Alcohol dehydrogenase (glycerol) | D-Glyceraldehyde + H+ + NADH <-> Glycerol + NAD+ | cytosol | 1.1.1.72 | WP_072726950.1 | -
Glycerol dehydrogenase | Glycerol + NAD+ -> Dihydroxyacetone + H+ + NADH | cytosol | 1.1.1.6 | WP_072723824.1 | -
Alcohol dehydrogenase (butanol) | NAD+ + Butanol <-> Butanal + H+ + NADH | cytosol | 1.1.1, 1.1.1.- | WP_072726728.1 or WP_072726950.1 | -
Altronate hydrolase | D-Altronate -> 2-Dehydro-3-deoxy-D-gluconate + H2O | cytosol | 4.2.1.7 | WP_083570193.1 | -
2-dehydro-3-deoxygluconokinase | 2-Dehydro-3-deoxy-D-gluconate + ATP -> 2-Dehydro-3-deoxy-D-gluconate 6-phosphate + ADP + H+ | cytosol | 2.7.1.45 | WP_072725538.1 | -
L-arabinose isomerase | L-Arabinose <-> L-Ribulose | cytosol | 5.3.1.4 | WP_072723463.1 | -
L-ribulokinase (L-ribulose) | ATP + L-Ribulose -> ADP + H+ + L-Ribulose 5-phosphate | cytosol | 2.7.1.16 | WP_072723459.1 | -
L-ribulose-phosphate 4-epimerase | L-Ribulose 5-phosphate <-> D-Xylulose 5-phosphate | cytosol | 5.1.3.4 | WP_072723461.1 | -
Cytidine hydrolase | Cytidine + H2O -> Cytosine + D-Ribose | cytosol | 3.2.2.8 | WP_072723466.1 or WP_072726952.1 | -
Ribokinase | ATP + D-Ribose -> ADP + H+ + Alpha-D-Ribose 5-phosphate | cytosol | 2.7.1.15 | WP_072724618.1 or WP_072726953.1 or WP_072726958.1 | -
Ribose 5-phosphate phosphatase | H2O + Alpha-D-Ribose 5-phosphate -> Phosphate + D-Ribose | cytosol | - | WP_072725360.1 | -
Deoxyribokinase | ATP + Deoxyribose -> 2-Deoxy-D-ribose 5-phosphate + ADP + H+ | cytosol | 2.7.1.15 | WP_072726958.1 | -
Deoxyribose-phosphate aldolase | 2-Deoxy-D-ribose 5-phosphate -> Acetaldehyde + Glyceraldehyde 3-phosphate | cytosol | 4.1.2.4 | - | -
Aldehyde dehydrogenase (acetaldehyde, NAD) | Acetaldehyde + H2O + NAD+ -> Acetate + 2 H+ + NADH | cytosol | 1.2.1.5 | WP_072726546.1 | -
Beta-fructofuranosidase | H2O + Sucrose 6-phosphate -> D-Fructose + D-Glucose 6-phosphate | cytosol | 3.2.1.26 | WP_072726838.1 | -
Phosphoglucomutase | D-Glucose 1-phosphate <-> D-Glucose 6-phosphate | cytosol | 5.4.2.5 | WP_072723903.1 or WP_072724938.1 or WP_072725040.1 | -
Alpha,alpha-trehalose-phosphate synthase (UDP-forming) | D-Glucose 6-phosphate + UDPglucose -> H+ + Alpha,alpha'-Trehalose 6-phosphate + UDP | cytosol | 2.4.1.15 | - | -
Trehalose-6-phosphate hydrolase | H2O + Alpha,alpha'-Trehalose 6-phosphate -> D-Glucose 6-phosphate + D-Glucose | cytosol | 3.2.1.93 | WP_072724678.1 or WP_072725299.1 | -
Glycerol-3-phosphatase | Glycerol 3-phosphate + H2O -> Glycerol + Phosphate | cytosol | 3.1.3.21 | WP_072725360.1 | -
A-galactosidase (melibiose) | H2O + Melibiose -> D-Galactose + D-Glucose | cytosol | 3.2.1.22 | WP_072724526.1 or WP_072725325.1 | -
Galactokinase | ATP + D-Galactose <-> ADP + Alpha-D-Galactose 1-phosphate + H+ | cytosol | 2.7.1.6 | WP_072723589.1 | -
UDPglucose--hexose-1-phosphate uridylyltransferase | Alpha-D-Galactose 1-phosphate + UDPglucose <-> D-Glucose 1-phosphate + UDPgalactose | cytosol | 2.7.7.12 | - | -
UDPglucose 4-epimerase | UDPglucose <-> UDPgalactose | cytosol | 5.1.3.2 | WP_072724968.1 or WP_072725029.1 | -
Glucuronate isomerase (D-glucuronate) | D-Glucuronate <-> D-Fructuronate | cytosol | 5.3.1.12 | WP_072724936.1 or WP_072725520.1 | -
Mannonate oxidoreductase | D-Mannonate + NAD+ <-> D-Fructuronate + H+ + NADH | cytosol | 1.1.1.57 | WP_072724927.1 | -
Glucuronate isomerase (D-galacturonate) | D-Galacturonate <-> D-Tagaturonate | cytosol | 5.3.1.12 | WP_072724936.1 or WP_072725520.1 | -
Tagaturonate reductase | D-Altronate + NAD+ <-> H+ + NADH + D-Tagaturonate | cytosol | 1.1.1.58 | WP_083570194.1 | -
Hydroxypyruvate isomerase | Hydroxypyruvate <-> 2-Hydroxy-3-oxopropanoate | cytosol | 5.3.1.22 | - | -
Tartronate semialdehyde reductase | 2-Hydroxy-3-oxopropanoate + H+ + NADH <-> (R)-Glycerate + NAD+ | cytosol | 1.1.1.60 | - | -
Hydroxypyruvate reductase (NADH) | H+ + Hydroxypyruvate + NADH -> (R)-Glycerate + NAD+ | cytosol | 1.1.1.81 | WP_072725705.1 | -
Ketoinositol reductase | Myo-Inositol + NADP+ <-> H+ + NADPH + 2-Inosose | cytosol | - | - | -
B-galactosidase | H2O + Lactose -> D-Galactose + D-Glucose | cytosol | 3.2.1.23 | WP_072724522.1 or WP_072725569.1 or WP_072725858.1 or WP_072725887.1 or WP_072725928.1 or WP_072726889.1 | -
B-galactosidase | H2O + Lactose -> D-Galactose + D-Glucose | periplasm | 3.2.1.23 | WP_072725887.1 | -
Lacaldehyde reductase (S-propane-1,2-diol forming) | H+ + L-Lactaldehyde + NADH <-> (S)-Propane-1,2-diol + NAD+ | cytosol | 1.1.1.77 | WP_072725039.1 or WP_072726546.1 | -
2-methylcitrate dehydratase | 2-Methylcitrate -> Cis-2-Methylaconitate + H2O | cytosol | 4.2.1.79 | - | -
2-methylisocitrate dehydratase | Cis-2-Methylaconitate + H2O <-> Methylisocitrate | cytosol | 4.2.1.99 | WP_072725271.1 | -
D-mannonate hydrolyase | D-Mannonate -> 2-Dehydro-3-deoxy-D-gluconate + H2O | cytosol | 4.2.1.8 | WP_072724929.1 | -
Maltose trehalose isomerase | Trehalose <-> Maltose | cytosol | 5.4.99.16 | WP_083570087.1 | -
Amylomaltase (maltotriose) | Maltose + Maltotriose -> D-Glucose + Maltotetraose | cytosol | 2.4.1.25 | WP_072723716.1 or WP_072724823.1 | -
Amylomaltase (maltotetraose) | Maltose + Maltotetraose -> D-Glucose + Maltopentaose | cytosol | 2.4.1.25 | WP_072723716.1 or WP_072724823.1 | -
Amylomaltase (maltopentaose) | Maltose + Maltopentaose -> D-Glucose + Maltohexaose | cytosol | 2.4.1.25 | WP_072723716.1 or WP_072724823.1 | -
Amylomaltase (maltohexaose) | Maltose + Maltohexaose -> D-Glucose + Maltoheptaose | cytosol | 2.4.1.25 | WP_072723716.1 or WP_072724823.1 | -
Maltodextrin glucosidase (maltoheptaose) | H2O + Maltoheptaose -> D-Glucose + Maltohexaose | cytosol | 3.2.1.20 | WP_072724526.1 or WP_072725299.1 or WP_072726727.1 | -
Maltodextrin glucosidase (maltohexaose) | H2O + Maltohexaose -> D-Glucose + Maltopentaose | cytosol | 3.2.1.20 | WP_072724526.1 or WP_072725299.1 or WP_072726727.1 | -
Maltodextrin glucosidase (maltopentaose) | H2O + Maltopentaose -> D-Glucose + Maltotetraose | cytosol | 3.2.1.74 | WP_072724526.1 or WP_072725299.1 or WP_072726727.1 | -
Maltodextrin glucosidase (maltotetraose) | H2O + Maltotetraose -> D-Glucose + Maltotriose | cytosol | - | WP_072724526.1 or WP_072725299.1 or WP_072726727.1 | -
Maltodextrin glucosidase (maltotriose) | H2O + Maltotriose -> D-Glucose + Maltose | cytosol | 3.2.1.20 | WP_072724526.1 or WP_072725299.1 or WP_072726727.1 | -
2-Oxobutanoate formate lyase | 2-Oxobutanoate + CoA -> Formate + Propanoyl-CoA | cytosol | 2.3.1.54 | WP_072725350.1 or (WP_072725350.1 and WP_072727075.1) | -
Pyruvate synthase | 2-Oxobutanoate + CoA + Ferredoxin (oxidized form 4:2) <-> CO2 + H+ + Propanoyl-CoA + Ferredoxin (reduced form 4:2) | cytosol | - | - | -
Phosphate acetyltransferase | Phosphate + Propanoyl-CoA -> CoA + Propanoyl phosphate | cytosol | 2.3.1.8 | WP_072724154.1 | -
Propionate kinase | ADP + Propanoyl phosphate <-> ATP + Propionate (n-C3:0) | cytosol | 2.7.2.15 | - | -
Acetate-CoA ligase (ADP-forming) | ATP + CoA + Propionate (n-C3:0) -> ADP + Phosphate + Propanoyl-CoA | cytosol | 6.2.1.13 | - | -
Phosphomannomutase | D-Mannose 1-phosphate <-> D-Mannose 6-phosphate | cytosol | 5.4.2.8 | WP_072725040.1 | -
Mannose 6-phosphate phosphatase | H2O + D-Mannose 6-phosphate -> D-Mannose + Phosphate | cytosol | - | WP_072723895.1 or WP_072725360.1 | -
Hexokinase (D-mannose:ATP) | ATP + D-Mannose -> ADP + H+ + D-Mannose 6-phosphate | cytosol | 2.7.1.7 | WP_072724331.1 | -
Sucrose hydrolyzing enzyme | H2O + Sucrose -> D-Fructose + D-Glucose | cytosol | 3.2.1.48 | WP_072725299.1 or WP_072726838.1 | -
Uridine hydrolase | H2O + Uridine -> D-Ribose + Uracil | cytosol | 3.2.2.3 | WP_072723466.1 or WP_072726952.1 | -
Xylose isomerase | D-Xylose <-> D-Xylulose | cytosol | 5.3.1.5 | WP_072725648.1 | -
Xylulokinase | ATP + D-Xylulose -> ADP + H+ + D-Xylulose 5-phosphate | cytosol | 2.7.1.17 | WP_072725713.1 | -

Genes: WP_083570127.1, WP_072725619.1, WP_072725191.1, WP_072726950.1, WP_072726728.1, WP_072726546.1, WP_083570193.1, WP_072723716.1, WP_072724823.1, WP_072723463.1, WP_072723466.1, WP_072726952.1, WP_072725538.1, WP_072726958.1, WP_072725360.1, WP_072726838.1, WP_072725189.1, WP_072723589.1, WP_072724526.1, WP_072725325.1, WP_072723824.1, WP_072726608.1, WP_072724936.1, WP_072725520.1, WP_072724331.1, WP_072725169.1, WP_072726953.1, WP_072725705.1, WP_072724522.1, WP_072725569.1, WP_072725858.1, WP_072725887.1, WP_072725928.1, WP_072726889.1, WP_072725039.1, WP_072724927.1, WP_072725271.1, WP_072725299.1, WP_072726727.1, WP_072723895.1, WP_072724929.1, WP_083570087.1, WP_072725350.1, WP_072727075.1, WP_072723903.1, WP_072724938.1, WP_072725040.1, WP_072724154.1, WP_072724618.1, WP_072723459.1, WP_072723461.1, WP_083570194.1, WP_072724678.1, WP_072724968.1, WP_072725029.1, WP_072725648.1, WP_072725713.1

Subsystem: Alternate Carbon Metabolism